IMP biosynthesis via de novo pathway in Azospirillum oryzae

Class: Purine metabolism. Proteins placed by automatic annotation (unreviewed entries).

Sub-pathway: IMP from 5-formamido-1-(5-phospho-D-ribosyl)imidazole-4-carboxamide
Step 1 of 1: IMP cyclohydrolase (EC 3.5.4.10); phosphoribosylaminoimidazolecarboxamide formyltransferase (EC 2.1.2.3). Genes: purH (HUE56_11435, A0A1X7HEN3)
  IMP + H2O = 5-formamido-1-(5-phospho-D-ribosyl)imidazole-4-carboxamide [RHEA:18445]
  (6R)-10-formyltetrahydrofolate + 5-amino-1-(5-phospho-beta-D-ribosyl)imidazole-4-carboxamide = 5-formamido-1-(5-phospho-D-ribosyl)imidazole-4-carboxamide + (6S)-5,6,7,8-tetrahydrofolate [RHEA:22192]

Sub-pathway: N(1)-(5-phospho-D-ribosyl)glycinamide from 5-phospho-alpha-D-ribose 1-diphosphate
Step 1 of 2: amidophosphoribosyltransferase (EC 2.4.2.14). Genes: purF (HUE56_18655, A0A6N1AMG2)
  5-phospho-beta-D-ribosylamine + L-glutamate + diphosphate = 5-phospho-alpha-D-ribose 1-diphosphate + L-glutamine + H2O [RHEA:14905]
Step 2 of 2: phosphoribosylamine--glycine ligase (EC 6.3.4.13). Genes: purD (HUE56_14470, A0A6N1AIV4)
  5-phospho-beta-D-ribosylamine + glycine + ATP = N(1)-(5-phospho-beta-D-ribosyl)glycinamide + ADP + phosphate + H(+) [RHEA:17453]

Sub-pathway: N(2)-formyl-N(1)-(5-phospho-D-ribosyl)glycinamide from N(1)-(5-phospho-D-ribosyl)glycinamide (10-formyl THF route)
Step 1 of 1: phosphoribosylglycinamide formyltransferase 1 (EC 2.1.2.2). Genes: purN (HUE56_17990, A0A6N1AL93)
  N(1)-(5-phospho-beta-D-ribosyl)glycinamide + (6R)-10-formyltetrahydrofolate = N(2)-formyl-N(1)-(5-phospho-beta-D-ribosyl)glycinamide + (6S)-5,6,7,8-tetrahydrofolate + H(+) [RHEA:15053]

Sub-pathway: N(2)-formyl-N(1)-(5-phospho-D-ribosyl)glycinamide from N(1)-(5-phospho-D-ribosyl)glycinamide (formate route)
Step 1 of 1: phosphoribosylglycinamide formyltransferase 2 (EC 6.3.1.21). Genes: purT (HUE56_02365, A0A6N1ACY0)
  N(1)-(5-phospho-beta-D-ribosyl)glycinamide + formate + ATP = N(2)-formyl-N(1)-(5-phospho-beta-D-ribosyl)glycinamide + ADP + phosphate + H(+) [RHEA:24829]

Sub-pathway: 5-amino-1-(5-phospho-D-ribosyl)imidazole from N(2)-formyl-N(1)-(5-phospho-D-ribosyl)glycinamide
Step 1 of 2: phosphoribosylformylglycinamidine synthase (EC 6.3.5.3). Genes: purS (HUE56_20595, A0A1X7GGC6), purL (HUE56_13205, A0A6N1AJY4)
  N(2)-formyl-N(1)-(5-phospho-beta-D-ribosyl)glycinamide + L-glutamine + ATP + H2O = 2-formamido-N(1)-(5-O-phospho-beta-D-ribosyl)acetamidine + L-glutamate + ADP + phosphate + H(+) [RHEA:17129]
Step 1 of 2: phosphoribosylformylglycinamidine synthase (EC 6.3.5.3); glutaminase (EC 3.5.1.2). Genes: purQ (HUE56_13200, A0A6N1AM93)
  N(2)-formyl-N(1)-(5-phospho-beta-D-ribosyl)glycinamide + L-glutamine + ATP + H2O = 2-formamido-N(1)-(5-O-phospho-beta-D-ribosyl)acetamidine + L-glutamate + ADP + phosphate + H(+) [RHEA:17129]
  L-glutamine + H2O = L-glutamate + NH4(+) [RHEA:15889]
Step 2 of 2: phosphoribosylformylglycinamidine cyclo-ligase (EC 6.3.3.1). Genes: purM (HUE56_17985, A0A6N1AWH9)
  2-formamido-N(1)-(5-O-phospho-beta-D-ribosyl)acetamidine + ATP = 5-amino-1-(5-phospho-beta-D-ribosyl)imidazole + ADP + phosphate + H(+) [RHEA:23032]

Sub-pathway: 5-amino-1-(5-phospho-D-ribosyl)imidazole-4-carboxylate from 5-amino-1-(5-phospho-D-ribosyl)imidazole (N5-CAIR route)
Step 1 of 2: 5-(carboxyamino)imidazole ribonucleotide synthase (EC 6.3.4.18). Genes: purK (HUE56_15790, A0A6N1AK58)
  5-amino-1-(5-phospho-beta-D-ribosyl)imidazole + hydrogencarbonate + ATP = 5-carboxyamino-1-(5-phospho-D-ribosyl)imidazole + ADP + phosphate + 2 H(+) [RHEA:19317]
Step 2 of 2: 5-(carboxyamino)imidazole ribonucleotide mutase (EC 5.4.99.18). Genes: purE (HUE56_15795, A0A6N1ARM3)
  5-carboxyamino-1-(5-phospho-D-ribosyl)imidazole + H(+) = 5-amino-1-(5-phospho-D-ribosyl)imidazole-4-carboxylate [RHEA:13193]

Sub-pathway: 5-amino-1-(5-phospho-D-ribosyl)imidazole-4-carboxamide from 5-amino-1-(5-phospho-D-ribosyl)imidazole-4-carboxylate
Step 1 of 2: phosphoribosylaminoimidazolesuccinocarboxamide synthase (EC 6.3.2.6). Genes: purC (HUE56_20600, A0A1X7GH72), purC (HUE56_05490, A0A6N1AFT7)
  5-amino-1-(5-phospho-D-ribosyl)imidazole-4-carboxylate + L-aspartate + ATP = (2S)-2-[5-amino-1-(5-phospho-beta-D-ribosyl)imidazole-4-carboxamido]succinate + ADP + phosphate + 2 H(+) [RHEA:22628]
Step 2 of 2: adenylosuccinate lyase (EC 4.3.2.2). Genes: HUE56_20445 (A0A6N1AMC7)
  N(6)-(1,2-dicarboxyethyl)-AMP = fumarate + AMP [RHEA:16853]
  (2S)-2-[5-amino-1-(5-phospho-beta-D-ribosyl)imidazole-4-carboxamido]succinate = 5-amino-1-(5-phospho-beta-D-ribosyl)imidazole-4-carboxamide + fumarate [RHEA:23920]

Sub-pathway: formate from 10-formyl-5,6,7,8-tetrahydrofolate
Step 1 of 1: formyltetrahydrofolate deformylase (EC 3.5.1.10). Genes: purU (HUE56_27365, A0A6N1AQX4)
  (6R)-10-formyltetrahydrofolate + H2O = (6S)-5,6,7,8-tetrahydrofolate + formate + H(+) [RHEA:19833]
